A KEGG organism pathway
Organism: Corynebacterium accolens (Prokaryotes > Bacteria > Actinomycetota > Corynebacterium)
Projected from a reference pathway through KEGG orthologs, so not all of it need apply to this organism.

[Reactions]
* di-trans,poly-cis-Undecaprenyl diphosphate => di-trans,poly-cis-Undecaprenyl phosphate. di-trans,poly-cis-Undecaprenyl diphosphate + H2O <=> di-trans,poly-cis-Undecaprenyl phosphate + Orthophosphate (R05627, EC 3.6.1.27). Catalysed by undecaprenyl-diphosphatase: uppP (CACC_06465).
* UDP-N-acetyl-D-glucosamine + di-trans,poly-cis-Undecaprenyl phosphate => N-Acetyl-alpha-D-glucosaminyl-diphospho-ditrans,octacis-undecaprenol. UDP-N-acetyl-D-glucosamine + di-trans,poly-cis-Undecaprenyl phosphate <=> N-Acetyl-alpha-D-glucosaminyl-diphospho-ditrans,octacis-undecaprenol + UMP (R12859, EC 2.7.8.33). Catalysed by UDP-GlcNAc:undecaprenyl-phosphate/decaprenyl-phosphate GlcNAc-1-phosphate transferase: wecA (CACC_05290).

The pathway described above: Teichoic acid biosynthesis - Corynebacterium accolens
KEGG pathway cacc00552
Class: Metabolism > Glycan biosynthesis and metabolism
